A KEGG organism pathway
Organism: Chitinibacter bivalviorum (Prokaryotes > Bacteria > Betaproteobacteria > Chitinibacter)
Genes are placed on KEGG's reference pathway by orthology. The organism may not use every step.

Genes:
* HQ393_15510: TolC family outer membrane protein [K12340]
* HQ393_08025: secretin and TonB N-terminal domain-containing protein [K02453]
* gspD (HQ393_15345): type II secretion system secretin GspD [K02453]
* HQ393_15350: hypothetical protein [K02452]
* HQ393_07995: type II secretion system F family protein [K02455]
* gspF (HQ393_15355): type II secretion system inner membrane protein GspF [K02455]
* gspG (HQ393_07990): type II secretion system major pseudopilin GspG [K02456]
* HQ393_08030: type II secretion system protein [K02456]
* HQ393_08035: prepilin-type N-terminal cleavage/methylation domain-containing protein [K02456]
* gspG (HQ393_15360): type II secretion system major pseudopilin GspG [K02456]
* gspH (HQ393_15365): type II secretion system minor pseudopilin GspH [K02457]
* gspI (HQ393_15370): type II secretion system minor pseudopilin GspI [K02458]
* gspJ (HQ393_15375): type II secretion system minor pseudopilin GspJ [K02459]
* gspK (HQ393_15380): type II secretion system minor pseudopilin GspK [K02460]
* HQ393_15320: hypothetical protein [K02461]
* HQ393_15325: type II secretion system protein M [K02462]
* HQ393_08000: type II/IV secretion system protein [K02454; EC 7.4.2.8]
* gspE (HQ393_15340): type II secretion system ATPase GspE [K02454; EC 7.4.2.8]
* secD (HQ393_03580): protein translocase subunit SecD [K03072]
* secF (HQ393_03575): protein translocase subunit SecF [K03074]
* secE (HQ393_11005): preprotein translocase subunit SecE [K03073]
* secG (HQ393_08920): preprotein translocase subunit SecG [K03075]
* secY (HQ393_10840): preprotein translocase subunit SecY [K03076]
* yajC (HQ393_03585): preprotein translocase subunit YajC [K03210]
* yidC (HQ393_15200): membrane protein insertase YidC [K03217]
* secA (HQ393_14645): preprotein translocase subunit SecA [K03070; EC 7.4.2.8]
* ftsY (HQ393_14880): signal recognition particle-docking protein FtsY [K03110]
* secB (HQ393_03865): protein-export chaperone SecB [K03071]
* ffh (HQ393_10755): signal recognition particle protein [K03106; EC 3.6.5.4]
* tatA (HQ393_11655): Sec-independent protein translocase subunit TatA [K03116]
* tatB (HQ393_11660): twin-arginine translocase subunit TatB [K03117]
* tatC (HQ393_11665): twin-arginine translocase subunit TatC [K03118]

This pathway is Bacterial secretion system - Chitinibacter bivalviorum.
KEGG pathway chiz03070
Class: Environmental Information Processing > Membrane transport
